# Arginine biosynthesis - Pyrenophora teres
KEGG pathway pte00220
Organism: Pyrenophora teres (Eukaryotes > Fungi > Ascomycetes > Dothideomycetes)
The steps and any description are KEGG's general ones. This genome's genes are matched to them by orthology.
Class: Metabolism > Amino acid metabolism

## Ornithine biosynthesis, glutamate => ornithine (module M00028, complete in this genome)
1. L-Glutamate => N-Acetyl-L-glutamate. Acetyl-CoA + L-Glutamate <=> CoA + N-Acetyl-L-glutamate (R00259, EC 2.3.1.1). Catalysed by amino-acid N-acetyltransferase: PTT_02978; glutamate N-acetyltransferase / amino-acid N-acetyltransferase: PTT_16255.
2. N-Acetyl-L-glutamate => N-Acetyl-L-glutamate 5-phosphate. ATP + N-Acetyl-L-glutamate <=> ADP + N-Acetyl-L-glutamate 5-phosphate (R02649, EC 2.7.2.8). Catalysed by N-acetyl-gamma-glutamyl-phosphate reductase / acetylglutamate kinase: PTT_11119.
3. N-Acetyl-L-glutamate 5-phosphate => N-Acetyl-L-glutamate 5-semialdehyde. N-Acetyl-L-glutamate 5-semialdehyde + Orthophosphate + NADP+ <=> N-Acetyl-L-glutamate 5-phosphate + NADPH + H+ (R03443, EC 1.2.1.38). Catalysed by N-acetyl-gamma-glutamyl-phosphate reductase / acetylglutamate kinase: PTT_11119.
4. N-Acetyl-L-glutamate 5-semialdehyde => N-Acetylornithine. N-Acetylornithine + 2-Oxoglutarate <=> N-Acetyl-L-glutamate 5-semialdehyde + L-Glutamate (R02283, EC 2.6.1.11). Catalysed by acetylornithine aminotransferase: PTT_09712.
5. N-Acetylornithine => L-Ornithine. N-Acetylornithine + H2O <=> Acetate + L-Ornithine (R00669, EC 3.5.1.16). Catalysed by acetylornithine deacetylase: PTT_00628, PTT_05644. Alternatively: N-Acetylornithine + L-Glutamate <=> L-Ornithine + N-Acetyl-L-glutamate (R02282, EC 2.3.1.35). Catalysed by glutamate N-acetyltransferase / amino-acid N-acetyltransferase: PTT_16255.

## Arginine biosynthesis, ornithine => arginine (module M00844, complete in this genome)
1. Carbamoyl phosphate + L-Ornithine => L-Citrulline. Carbamoyl phosphate + L-Ornithine <=> Orthophosphate + L-Citrulline (R01398, EC 2.1.3.3). Catalysed by ornithine carbamoyltransferase: PTT_06505.
2. L-Citrulline + L-Aspartate => N-(L-Arginino)succinate. ATP + L-Citrulline + L-Aspartate <=> AMP + Diphosphate + N-(L-Arginino)succinate (R01954, EC 6.3.4.5). Catalysed by argininosuccinate synthase: PTT_11028.
3. N-(L-Arginino)succinate => L-Arginine + Fumarate. N-(L-Arginino)succinate <=> Fumarate + L-Arginine (R01086, EC 4.3.2.1). Catalysed by argininosuccinate lyase: PTT_09679.

## Ornithine-ammonia cycle (module M00978, partly present)
1. Ammonia => L-Glutamine. ATP + L-Glutamate + Ammonia <=> ADP + Orthophosphate + L-Glutamine (R00253, EC 6.3.1.2). Catalysed by glutamine synthetase: PTT_01993, PTT_08242.
2. L-Glutamine => Carbamoyl phosphate. 2 ATP + L-Glutamine + HCO3- + H2O <=> 2 ADP + Orthophosphate + L-Glutamate + Carbamoyl phosphate (R00575, EC 6.3.5.5). Catalysed by carbamoyl-phosphate synthase large subunit: PTT_10529; carbamoyl-phosphate synthase / aspartate carbamoyltransferase: PTT_17704.
3. Carbamoyl phosphate => L-Citrulline. Reaction R01398 (PTT_06505), as in step 1 of module M00844.
4. L-Citrulline => N-(L-Arginino)succinate. Reaction R01954 (PTT_11028), as in step 2 of module M00844.
5. N-(L-Arginino)succinate => L-Arginine. Reaction R01086 (PTT_09679), as in step 3 of module M00844.
6. L-Arginine => CO2 + Ammonia. Reaction R13308. No gene is listed for this step.

## Further reactions
  N-Acetyl-L-citrulline => L-Citrulline. N-Acetyl-L-citrulline + H2O <=> Acetate + L-Citrulline (R09107, EC 3.5.1.16). Catalysed by acetylornithine deacetylase: PTT_00628, PTT_05644.
  L-Arginine => L-Ornithine + Urea. L-Arginine + H2O <=> L-Ornithine + Urea (R00551, EC 3.5.3.1). Catalysed by arginase: PTT_06494, PTT_14684.
  L-Glutamate <=> Ammonia. L-Glutamate + NAD+ + H2O <=> 2-Oxoglutarate + Ammonia + NADH + H+ (R00243, EC 1.4.1.2). Catalysed by glutamate dehydrogenase: PTT_07243.
  L-Glutamate <=> Ammonia. L-Glutamate + NADP+ + H2O <=> 2-Oxoglutarate + Ammonia + NADPH + H+ (R00248, EC 1.4.1.4). Catalysed by glutamate dehydrogenase (NADP+): PTT_11088.
  L-Glutamine => Ammonia. L-Glutamine + H2O <=> L-Glutamate + Ammonia (R00256, EC 6.3.5.5). Catalysed by carbamoyl-phosphate synthase large subunit: PTT_10529; carbamoyl-phosphate synthase / aspartate carbamoyltransferase: PTT_17704.
  Urea <=> Urea-1-carboxylate. ATP + Urea + HCO3- <=> ADP + Orthophosphate + Urea-1-carboxylate (R00774, EC 6.3.4.6). Catalysed by urea/guanidine carboxylase: PTT_09186.
  Urea => Ammonia + HCO3-. Urea + 2 H2O <=> HCO3- + 2 Ammonia (R13420, EC 3.5.1.5). Catalysed by urease: PTT_17821.
  2-Oxoglutarate => L-Glutamate. L-Alanine + 2-Oxoglutarate <=> Pyruvate + L-Glutamate (R00258, EC 2.6.1.2). Catalysed by alanine transaminase: PTT_10298.
  2-Oxoglutarate => L-Glutamate. L-Aspartate + 2-Oxoglutarate <=> Oxaloacetate + L-Glutamate (R00355, EC 2.6.1.1). Catalysed by aspartate aminotransferase, cytoplasmic: PTT_08812; aspartate aminotransferase, mitochondrial: PTT_15769.

## Modules complete in this genome
  Ornithine biosynthesis, glutamate => ornithine (M00028)
  Arginine biosynthesis, ornithine => arginine (M00844)
